# Riboflavin metabolism - Vigna unguiculata (cowpea)
KEGG pathway vun00740
Organism: Vigna unguiculata (cowpea) (Eukaryotes > Plants > Eudicots > Pea family)
Derived from the reference map by orthology, which does not show that the pathway is active here.
Class: Metabolism > Metabolism of cofactors and vitamins

[Riboflavin biosynthesis, plants and bacteria, GTP => riboflavin/FMN/FAD (module M00125, complete in this genome)]
(1) GTP => 2,5-Diamino-6-(5-phospho-D-ribosylamino)pyrimidin-4(3H)-one. GTP + 4 H2O <=> Formate + 2,5-Diamino-6-(5-phospho-D-ribosylamino)pyrimidin-4(3H)-one + 2 Orthophosphate (R00425, EC 3.5.4.25). Catalysed by 3,4-dihydroxy 2-butanone 4-phosphate synthase / GTP cyclohydrolase II: 114178695, RIBA3 (114183257), GCH (114188140).
(2) 2,5-Diamino-6-(5-phospho-D-ribosylamino)pyrimidin-4(3H)-one => 5-Amino-6-(5'-phosphoribosylamino)uracil. 2,5-Diamino-6-(5-phospho-D-ribosylamino)pyrimidin-4(3H)-one + H2O <=> 5-Amino-6-(5'-phosphoribosylamino)uracil + Ammonia (R03459, EC 3.5.4.26). Catalysed by diaminohydroxyphosphoribosylaminopyrimidine deaminase / 5-amino-6-(5-phosphoribosylamino)uracil reductase: 114164267, 114167650, 114183162.
(3) 5-Amino-6-(5'-phosphoribosylamino)uracil => 5-Amino-6-(5'-phospho-D-ribitylamino)uracil. 5-Amino-6-(5'-phospho-D-ribitylamino)uracil + NADP+ <=> 5-Amino-6-(5'-phosphoribosylamino)uracil + NADPH + H+ (R03458, EC 1.1.1.193). Catalysed by diaminohydroxyphosphoribosylaminopyrimidine deaminase / 5-amino-6-(5-phosphoribosylamino)uracil reductase: 114164267, 114167650, 114183162.
(4) 5-Amino-6-(5'-phospho-D-ribitylamino)uracil => 5-Amino-6-(1-D-ribitylamino)uracil. 5-Amino-6-(5'-phospho-D-ribitylamino)uracil + H2O <=> 5-Amino-6-(1-D-ribitylamino)uracil + Orthophosphate (R07280, EC 3.1.3.104). Catalysed by FMN hydrolase / 5-amino-6-(5-phospho-D-ribitylamino)uracil phosphatase: FHY1 (114184012); 5-amino-6-(5-phospho-D-ribitylamino)uracil phosphatase: 114178895.
(5) New starting compound: D-Ribulose 5-phosphate => L-3,4-Dihydroxybutan-2-one 4-phosphate. D-Ribulose 5-phosphate <=> L-3,4-Dihydroxybutan-2-one 4-phosphate + Formate (R07281, EC 4.1.99.12). Catalysed by 3,4-dihydroxy 2-butanone 4-phosphate synthase / GTP cyclohydrolase II: 114178695, RIBA3, GCH.
(6) 5-Amino-6-(1-D-ribitylamino)uracil + L-3,4-Dihydroxybutan-2-one 4-phosphate => 6,7-Dimethyl-8-(D-ribityl)lumazine. 5-Amino-6-(1-D-ribitylamino)uracil + L-3,4-Dihydroxybutan-2-one 4-phosphate <=> 6,7-Dimethyl-8-(D-ribityl)lumazine + 2 H2O + Orthophosphate (R04457, EC 2.5.1.78). Catalysed by 6,7-dimethyl-8-ribityllumazine synthase: COS1 (114175777).
(7) 6,7-Dimethyl-8-(D-ribityl)lumazine => Riboflavin. 2 6,7-Dimethyl-8-(D-ribityl)lumazine <=> Riboflavin + 5-Amino-6-(1-D-ribitylamino)uracil (R00066, EC 2.5.1.9). Catalysed by riboflavin synthase: 114168401.
(8) Riboflavin => FMN. ATP + Riboflavin <=> ADP + FMN (R00549, EC 2.7.1.26). Catalysed by riboflavin kinase / FMN hydrolase: FMN/FHY (114179080), 114183516.
(9) FMN => FAD. ATP + FMN <=> Diphosphate + FAD (R00161, EC 2.7.7.2). Catalysed by FAD synthetase: 114191004.

[Further reactions]
FMN => Riboflavin. FMN + H2O <=> Riboflavin + Orthophosphate (R00548, EC 3.1.3.102, 3.1.3.2). Catalysed by tartrate-resistant acid phosphatase type 5: 114174404, 114176515, 114178130, 114178131, 114178279; FMN hydrolase / 5-amino-6-(5-phospho-D-ribitylamino)uracil phosphatase: FHY1; riboflavin kinase / FMN hydrolase: FMN/FHY, 114183516.
FAD => FMN. FAD + H2O <=> AMP + FMN (R00160, EC 3.6.1.18, 3.6.1.9). Catalysed by ectonucleotide pyrophosphatase/phosphodiesterase family member 1/3: 114178896, 114180306; ADP-ribose/FAD diphosphatase: 114163854, 114190221.
Prenol => Dimethylallyl phosphate. Prenol + ATP <=> Dimethylallyl phosphate + ADP (R12897, EC 2.7.1.-). Catalysed by hydroxyethylthiazole kinase: 114189877.

[Modules complete in this genome]
Riboflavin biosynthesis, plants and bacteria, GTP => riboflavin/FMN/FAD (M00125)
